Hydrogen sulfide biosynthesis in Actinocatenispora thailandica

Class: Sulfur metabolism. Proteins placed by automatic annotation (unreviewed entries).

Sub-pathway: sulfite from sulfate
Step 2 of 3: adenylyl-sulfate kinase (EC 2.7.1.25). Genes: sopT (Athai_04800, A0A7R7HUI7)
  adenosine 5'-phosphosulfate + ATP = 3'-phosphoadenylyl sulfate + ADP + H(+) [RHEA:24152]
